Organism: Penicillium ucsense. Proteins placed by automatic annotation (unreviewed entries).

Sub-pathway: alpha-D-mannose 1-phosphate from D-fructose 6-phosphate
Step 1 of 2: mannose-6-phosphate isomerase (EC 5.3.1.8). Genes: PECM_006532 (A0A8J8W1T8), PECM_008685 (A0A8J8WHD2)
  D-mannose 6-phosphate = D-fructose 6-phosphate [RHEA:12356]
Step 2 of 2: phosphomannomutase (EC 5.4.2.8). Genes: PECM_001958 (A0A8J8WFU2)
  alpha-D-mannose 1-phosphate = D-mannose 6-phosphate [RHEA:11140]

Sub-pathway: GDP-alpha-D-mannose from alpha-D-mannose 1-phosphate (GTP route)
Step 1 of 1: mannose-1-phosphate guanylyltransferase (EC 2.7.7.13). Genes: PECM_003412 (A0A8J8W739)
  alpha-D-mannose 1-phosphate + GTP + H(+) = GDP-alpha-D-mannose + diphosphate [RHEA:15229]

Pathway: GDP-alpha-D-mannose biosynthesis (nucleotide-sugar biosynthesis) in Penicillium ucsense.
